One subsystem of AGORA2 Enterococcus faecalis ERR2221315, a genome-scale metabolic model of Enterococcus faecalis ERR2221315, version 2.01: 5 reactions and 6 genes.

1. L-arabinitol:NADP oxidoreductase, EC 1.1.1.21
   L-arabinitol + NADP+ <-> L-arabinose + H+ + NADPH  (cytosol)
   Genes: ERR2221315.contigs.RAST.CDS.771 or ERR2221315.contigs.RAST.CDS.1832

2. D-mannonate hydrolyase, EC 4.2.1.8
   D-Mannonate -> 2-Dehydro-3-deoxy-D-gluconate + H2O  (cytosol)
   Genes: ERR2221315.contigs.RAST.CDS.1147

3. 2-dehydro-3-deoxygluconokinase, EC 2.7.1.178, 2.7.1.45
   2-Dehydro-3-deoxy-D-gluconate + ATP -> 2-Dehydro-3-deoxy-D-gluconate 6-phosphate + ADP + H+  (cytosol)
   Genes: ERR2221315.contigs.RAST.CDS.2183

4. L-ribulose-phosphate 4-epimerase, EC 5.1.3.4
   L-Ribulose 5-phosphate <-> D-xylulose 5-phosphate(2-)  (cytosol)
   Genes: ERR2221315.contigs.RAST.CDS.1826

5. Rhamnulokinase, EC 2.7.1.5
   ATP + L-xylulose <-> ADP + H+ + L-Xylulose 1-phosphate  (cytosol)
   Genes: ERR2221315.contigs.RAST.CDS.2191

Subsystem: Pentose and glucuronate interconversions